Serine biosynthesis in Borreliella burgdorferi B31

Genome GCF_000008685.2 (Spirochaetota); 1 of 4 orthologous groups present.

- GlyA, Glycine/serine hydroxymethyltransferase (COG0112; EC 2.1.2.1): BB_RS03020 (WP_002656965.1, 417 aa)
Not found in this genome: SerA (COG0111), SerC (COG1932), SerB (COG0560)
